# Mycolic acid biosynthesis - Rothia aeria
KEGG pathway raj00074
Organism: Rothia aeria (Prokaryotes > Bacteria > Actinomycetota > Rothia)
Projected from a reference pathway through KEGG orthologs, so not all of it need apply to this organism.
Class: Metabolism > Lipid metabolism

Reactions:
- Acetyl-CoA => Malonyl-CoA. ATP + Acetyl-CoA + HCO3- <=> ADP + Orthophosphate + Malonyl-CoA (R00742, EC 6.4.1.2). Catalysed by acetyl-CoA/propionyl-CoA/long-chain acyl-CoA carboxylase, biotin carboxylase, biotin carboxyl carrier protein: RA11412_1161.
- Malonyl-CoA + Acyl-carrier protein => Malonyl-[acyl-carrier protein]. Malonyl-CoA + Acyl-carrier protein <=> CoA + Malonyl-[acyl-carrier protein] (R01626, EC 2.3.1.39). Catalysed by [acyl-carrier-protein] S-malonyltransferase: RA11412_1620.
- Very-long-chain acyl-CoA => Very-long-chain alpha-carboxyacyl-CoA. ATP + Very-long-chain acyl-CoA + HCO3- <=> ADP + Orthophosphate + Very-long-chain alpha-carboxyacyl-CoA (R13256, EC 6.4.1.-). Catalysed by acetyl-CoA/propionyl-CoA/long-chain acyl-CoA carboxylase, biotin carboxylase, biotin carboxyl carrier protein: RA11412_1161; propionyl-CoA/long-chain acyl-CoA carboxylase carboxyl transferase subunit: RA11412_1172.
- Apo-[acyl-carrier protein] => Acyl-carrier protein. CoA + Apo-[acyl-carrier protein] <=> Adenosine 3',5'-bisphosphate + Acyl-carrier protein (R01625, EC 2.7.8.7). Catalysed by holo-[acyl-carrier protein] synthase: RA11412_2525.

Other genes on the map:
- RA11412_1623: acyl carrier protein [K02078]
